Pathway: RNA degradation - Xenorhabdus taiwanensis
KEGG pathway xta03018
Organism: Xenorhabdus taiwanensis (Prokaryotes > Bacteria > Enterobacteria > Xenorhabdus)
Genes are placed on KEGG's reference pathway by orthology. The organism may not use every step.
Only part of this genome's gene assignments is listed here.
Class: Genetic Information Processing > Folding, sorting and degradation

Genes:
pfkA (TCT1_35140): 6-phosphofructokinase 1 [K00850; EC 2.7.1.11]
ppk1 (TCT1_21300): polyphosphate kinase [K00937; EC 2.7.4.1]
pnp (TCT1_33100): polyribonucleotide nucleotidyltransferase [K00962; EC 2.7.7.8]
rho (TCT1_34140): transcription termination factor Rho [K03628]
recQ (TCT1_33840): ATP-dependent DNA helicase RecQ [K03654; EC 5.6.2.4]
rhlB (TCT1_34160): ATP-dependent RNA helicase RhlB [K03732; EC 5.6.2.7]
dnaK (TCT1_05800): molecular chaperone DnaK [K04043]
groL (TCT1_05330): chaperonin GroEL [K04077; EC 5.6.1.7]
